Organism: Aegilops tauschii
Source: MapMan bin assignment (PLAZA 5.0)

Genes assigned to this bin (2):
- AET2Gv20981000
- AET5Gv20416700

MapMan bin: Protein biosynthesis > mRNA quality control > NGD No-Go Decay > DOM34-HBS1 aberrant mRNA detection complex > GTPase component HBS1/SPL33/SKI7
Identifier: 17.3.3.1.2
Parent bin: Protein biosynthesis > mRNA quality control > NGD No-Go Decay > DOM34-HBS1 aberrant mRNA detection complex
